Amino acid metabolism > biosynthesis > pyruvate family > pyruvate-derived amino acids > leucine > isopropylmalate isomerase heterodimer > small subunit
Solanum lycopersicum, MapMan bin assignment (PLAZA 5.0)

Identifier: 4.1.3.2.5.2.2
Parent bin: Amino acid metabolism > biosynthesis > pyruvate family > pyruvate-derived amino acids > leucine > isopropylmalate isomerase heterodimer

Genes assigned to this bin (1):
- LOC101250813 (3-isopropylmalate dehydratase small subunit 1)
